MapMan bin: Protein biosynthesis > translation initiation > Pre-Initiation Complex (PIC) module > eIF3 mRNA-to-PIC binding complex > component eIF3g
Species: Carica papaya
Database: MapMan bin assignment (PLAZA 5.0)
Identifier: 17.4.1.3.7
Parent bin: Protein biosynthesis > translation initiation > Pre-Initiation Complex (PIC) module > eIF3 mRNA-to-PIC binding complex

Genes assigned to this bin (3):
- Cpa.g.sc119.20
- Cpa.g.sc19.264
- Cpa.g.sc81.88
